EMBL GEMs Dyadobacter koreensis DSM 19938: Glycine, serine, alanine, and threonine metabolism
Organism: Dyadobacter koreensis DSM 19938
3 reactions and 2 genes.
The model file names no subsystems; reactions are grouped by the subsystem or pathway that their identifiers have in BiGG, VMH, KEGG or MetaCyc, so a group may be only a fragment of its pathway.

reaction | equation | compartment | EC | gene rule | PMID
Glycine C acetyltransferase  irreversible | L-2-Amino-3-oxobutanoate + CoA -> Acetyl-CoA + Glycine | cytosol | 2.3.1.37 | WP_090341273.1 | -
L-allo-Threonine Aldolase | L-Allo-threonine -> Acetaldehyde + Glycine | cytosol | 4.1.2.5 | WP_090336646.1 | -
Threonine aldolase | L-Threonine -> Acetaldehyde + Glycine | cytosol | 4.1.2.5 | WP_090336646.1 | -

Genes: WP_090341273.1, WP_090336646.1